Target: TGFBI
Organism: Homo sapiens
Evidence: text mining, prediction, high-throughput screens or automatic expansion of pathway diagrams; not curated as such by hand
Identifier: Q15582
Protein name: Transforming growth factor-beta-induced protein ig-h3

Text-mined or predicted regulation:
GLI2 (Transcription activator GLI2) induces transcription of TGFBI [TFactS, DoRothEA confidence D; PMID 14691458]
JUN (Transcription factor Jun) induces transcription of TGFBI [ExTRI, ReMap, DoRothEA confidence D; PMID 1417736]
SP1 (Transcription factor Sp1) induces transcription of TGFBI [ExTRI; PMID 21554857]
SP3 (Transcription factor Sp3) induces transcription of TGFBI [ExTRI; PMID 21554857]
Transcription factors without a cited paper, each regulates transcription of TGFBI: ATF3, ATF4, CEBPB, E2F7, EHF, ELF3, FOSL1, FOSL2, FOXM1, HHEX, HNF4G, IRF1, JUND, KLF6, MNT, NR1H2, NR4A1, PBX3, PRDM1, PROX1, RXRA, SMAD3, STAT3, USF1, VDR, ZBTB33, ZC3H8, ZNF92 [ReMap, DoRothEA confidence D]; CEBPA, EPAS1, FOS, STAT1, TP53 [PAZAR, ReMap, DoRothEA confidence B]; CTCF [ENCODE-distal, PAZAR, DoRothEA confidence D]; EP300 [ENCODE-distal, ENCODE-proximal]; ESR1, ETS1, FOXA1, GATA2, GATA3, HNF4A, MITF, TAL1, TFAP2C [PAZAR, DoRothEA confidence D]; NANOG, POU5F1 [ENCODE-distal]; SMAD1 [RegNetwork, TRED, DoRothEA confidence D]; TCF12 [ENCODE-distal, ReMap, DoRothEA confidence D]; TEAD4, TWIST1 [ARACNe-GTEx, ReMap, DoRothEA confidence C]